Organism: Trochodendron aralioides
Source: MapMan bin assignment (PLAZA 5.0)

Genes assigned to this bin (3):
- TAR622G0087
- TAR629G0843
- TAR633G1372

MapMan bin: Vesicle trafficking > exocytic trafficking > exocytosis regulation > Exocyst-associated SCD complex > component SCD2
Identifier: 22.5.2.1.2
Parent bin: Vesicle trafficking > exocytic trafficking > exocytosis regulation > Exocyst-associated SCD complex
